Cobalamine/B12 biosynthesis in Paraconexibacter antarcticus 02-257

Genome GCF_024220175.1 (Actinomycetota); 17 of 24 orthologous groups present.

- CysG, Uroporphyrinogen-III C-methyltransferase (COG0007; EC 2.1.1.107): NBH00_RS24665 (WP_254571218.1, 492 aa)
  uroporphyrinogen III + 2 S-adenosyl-L-methionine = precorrin-2 + 2 S-adenosyl-L-homocysteine + H(+)
- CobF, Precorrin-2 methylase (COG2243; EC 2.1.1.130): NBH00_RS22575 (WP_254570823.1, 499 aa), NBH00_RS22610 (WP_254570830.1, 255 aa)
  precorrin-2 + S-adenosyl-L-methionine = precorrin-3A + S-adenosyl-L-homocysteine + H(+)
- CobJ, Precorrin-3B methylase (COG1010; EC 2.1.1.131): NBH00_RS22575 (WP_254570823.1, 499 aa)
  precorrin-3B + S-adenosyl-L-methionine = precorrin-4 + S-adenosyl-L-homocysteine + 3 H(+)
- CobM, Precorrin-4 methylase (COG2875; EC 2.1.1.133;EC 2.1.1.271): NBH00_RS22615 (WP_254570831.1, 246 aa)
  precorrin-4 + S-adenosyl-L-methionine = precorrin-5 + S-adenosyl-L-homocysteine; Co-precorrin-4 + S-adenosyl-L-methionine = Co-precorrin-5A + S-adenosyl-L-homocysteine + H(+)
- CobK, Precorrin-6x reductase (COG2099; EC 1.3.1.54): NBH00_RS22605 (WP_254570829.1, 262 aa)
  precorrin-6B + NADP(+) = precorrin-6A + NADPH + 2 H(+)
- CobL, Precorrin-6B methylase 1 (COG2241; EC 2.1.1.132): NBH00_RS22620 (WP_254570832.1, 407 aa)
  precorrin-6B + 2 S-adenosyl-L-methionine = precorrin-8X + 2 S-adenosyl-L-homocysteine + CO2 + 3 H(+)
- CobL, Precorrin-6B methylase 2 (COG2242; EC 2.1.1.132): NBH00_RS22620 (WP_254570832.1, 407 aa)
  precorrin-6B + 2 S-adenosyl-L-methionine = precorrin-8X + 2 S-adenosyl-L-homocysteine + CO2 + 3 H(+)
- CobH, Precorrin-8X methylmutase CbiC/CobH (COG2082; EC 5.4.99.61): NBH00_RS22570 (WP_254570822.1, 210 aa)
  precorrin-8X + 3 H(+) = hydrogenobyrinate
- CobB, Cobyrinic acid a,c-diamide synthase (COG1797; EC 6.3.5.9;EC6.3.5.11): NBH00_RS22630 (WP_254570834.1, 457 aa)
  hydrogenobyrinate + 2 L-glutamine + 2 ATP + 2 H2O = hydrogenobyrinate a,c-diamide + 2 L-glutamate + 2 ADP + 2 phosphate + 2 H(+); cob(II)yrinate + 2 L-glutamine + 2 ATP + 2 H2O = cob(II)yrinate a,c diamide + 2 L-glutamate + 2 ADP + 2 phosphate + 2 H(+)
- CobN, Cobalamin biosynthesis protein CobN, Mg-chelatase (COG1429; EC 6.6.1.2): NBH00_RS22650 (WP_254570838.1, 1273 aa)
  hydrogenobyrinate a,c-diamide + Co(2+) + ATP + H2O = cob(II)yrinate a,c diamide + ADP + phosphate + 5 H(+)
- BtuR, ATP:corrinoid adenosyltransferase (COG2109; EC 2.5.1.17): NBH00_RS22640 (WP_254570836.1, 253 aa)
  (1) 2 cob(II)alamin + reduced [electron-transfer flavoprotein] + 2 ATP = 2 adenosylcob(III)alamin + 2 triphosphate + oxidized [electron-transfer flavoprotein] + 3 H(+). (2) 2 cob(II)yrinate a,c diamide + reduced [electron-transfer flavoprotein] + 2 ATP = 2 adenosylcob(III)yrinate a,c-diamide + 2 triphosphate + oxidized [electron-transfer flavoprotein] + 3 H(+)
- PduO, Cob(II)alamin adenosyltransferase (COG2096; EC 2.5.1.17): NBH00_RS17765 (WP_254569932.1, 189 aa)
  (1) 2 cob(II)alamin + reduced [electron-transfer flavoprotein] + 2 ATP = 2 adenosylcob(III)alamin + 2 triphosphate + oxidized [electron-transfer flavoprotein] + 3 H(+). (2) 2 cob(II)yrinate a,c diamide + reduced [electron-transfer flavoprotein] + 2 ATP = 2 adenosylcob(III)yrinate a,c-diamide + 2 triphosphate + oxidized [electron-transfer flavoprotein] + 3 H(+)
- CobQ, Cobyric acid synthase (COG1492; EC 6.3.5.10): NBH00_RS22655 (WP_254570839.1, 507 aa)
  adenosylcob(III)yrinate a,c-diamide + 4 L-glutamine + 4 ATP + 4 H2O = adenosylcob(III)yrate + 4 L-glutamate + 4 ADP + 4 phosphate + 4 H(+)
- CbiB, Cobalamin biosynthesis protein CobD/CbiB (COG1270; EC 6.3.1.10): NBH00_RS22660 (WP_254570840.1, 339 aa)
  (1) (R)-1-aminopropan-2-yl phosphate + adenosylcob(III)yrate + ATP = adenosylcob(III)inamide phosphate + ADP + phosphate + H(+). (2) (R)-1-aminopropan-2-ol + adenosylcob(III)yrate + ATP = adenosylcob(III)inamide + ADP + phosphate + H(+)
- CobU, Adenosyl cobinamide kinase/adenosyl cobinamide phosphate guanylyltransferase (COG2087; EC 2.7.7.62;EC 2.7.1.156): NBH00_RS22625 (WP_254570833.1, 536 aa)
  adenosylcob(III)inamide phosphate + GTP + H(+) = adenosylcob(III)inamide-GDP + diphosphate; (1) adenosylcob(III)inamide + GTP = adenosylcob(III)inamide phosphate + GDP + H(+). (2) adenosylcob(III)inamide + ATP = adenosylcob(III)inamide phosphate + ADP + H(+)
- CobS, Cobalamin synthase CobS (adenosylcobinamide-GDP ribazoletransferase) (COG0368; EC 2.7.8.26): NBH00_RS22680 (WP_254570844.1, 273 aa)
  (1) alpha-ribazole + adenosylcob(III)inamide-GDP = adenosylcob(III)alamin + GMP + H(+). (2) alpha-ribazole 5'-phosphate + adenosylcob(III)inamide-GDP = adenosylcob(III)alamin 5'-phosphate + GMP + H(+)
- CobT, NaMN:DMB phosphoribosyltransferase (COG2038; EC 2.4.2.21): NBH00_RS22675 (WP_254570843.1, 613 aa)
  5,6-dimethylbenzimidazole + nicotinate beta-D-ribonucleotide = alpha-ribazole 5'-phosphate + nicotinate + H(+)
Not found in this genome: CobT2 (COG4547), CobY (COG2266), CbiK (COG4822), SirB (COG2138), CbiG (COG2073), CbiD (COG1903), CbiZ (COG1865)
